MapMan bin: RNA biosynthesis > organelle machinery > RNA polymerase activities > plastid-encoded RNA polymerase (PEP) complex > core components
Species: Erigeron canadensis
Database: MapMan bin assignment (PLAZA 5.0)
Identifier: 15.6.1.2.1
Parent bin: RNA biosynthesis > organelle machinery > RNA polymerase activities > plastid-encoded RNA polymerase (PEP) complex
Child terms with annotated genes: RNA biosynthesis > organelle machinery > RNA polymerase activities > plastid-encoded RNA polymerase (PEP) complex > core components > core component RpoB (2); RNA biosynthesis > organelle machinery > RNA polymerase activities > plastid-encoded RNA polymerase (PEP) complex > core components > core component RpoC1 (2); RNA biosynthesis > organelle machinery > RNA polymerase activities > plastid-encoded RNA polymerase (PEP) complex > core components > core component RpoC2 (2)

RNA biosynthesis > organelle machinery > RNA polymerase activities > plastid-encoded RNA polymerase (PEP) complex > core components > core component RpoB (2):
- ECA054G0003
- ECA169G0009

RNA biosynthesis > organelle machinery > RNA polymerase activities > plastid-encoded RNA polymerase (PEP) complex > core components > core component RpoC1 (2):
- ECA054G0005
- ECA169G0008

RNA biosynthesis > organelle machinery > RNA polymerase activities > plastid-encoded RNA polymerase (PEP) complex > core components > core component RpoC2 (2):
ECA054G0005 ECA169G0008
